Cytoskeleton organisation > microtubular network > Kinesin microtubule-based motor protein activities > motor protein (Kinesin-U)
Beta vulgaris subsp. vulgaris, MapMan bin assignment (MapMan store resource 534)

Identifier: 20.1.3.13
Parent bin: Cytoskeleton organisation > microtubular network > Kinesin microtubule-based motor protein activities

Genes assigned to this bin (3):
- bv1_019380_gfqd
- bv6_143820_gpcm
- bv5_101760_qhzw
